Pathway: Carbon fixation in photosynthetic organisms - Thermomonas carbonis
KEGG pathway tcn00710
Organism: Thermomonas carbonis (Prokaryotes > Bacteria > other Gammaproteobacteria > Thermomonas)
Derived from the reference map by orthology, which does not show that the pathway is active here.
Class: Metabolism > Energy metabolism

## CAM (Crassulacean acid metabolism), dark (module M00168, complete in this genome)
1) Phosphoenolpyruvate + CO2 => Oxaloacetate. Orthophosphate + Oxaloacetate <=> H2O + Phosphoenolpyruvate + CO2 (R00345, EC 4.1.1.31). Catalysed by phosphoenolpyruvate carboxylase: ppc (H9L16_03675).
2) Oxaloacetate => (S)-Malate. (S)-Malate + NAD+ <=> Oxaloacetate + NADH + H+ (R00342, EC 1.1.1.37). Catalysed by malate dehydrogenase: H9L16_09330.

## Reductive pentose phosphate cycle (Calvin cycle) (module M00165, partly present)
1) CO2 + D-Ribulose 1,5-bisphosphate => 3-Phospho-D-glycerate. D-Ribulose 1,5-bisphosphate + CO2 + H2O <=> 2 3-Phospho-D-glycerate (R00024, EC 4.1.1.39). Catalysed by ribulose-bisphosphate carboxylase large chain: H9L16_02760.
2) 3-Phospho-D-glycerate => 3-Phospho-D-glyceroyl phosphate. ATP + 3-Phospho-D-glycerate <=> ADP + 3-Phospho-D-glyceroyl phosphate (R01512, EC 2.7.2.3). Catalysed by phosphoglycerate kinase: H9L16_02100.
3) 3-Phospho-D-glyceroyl phosphate => D-Glyceraldehyde 3-phosphate. D-Glyceraldehyde 3-phosphate + Orthophosphate + NAD+ <=> 3-Phospho-D-glyceroyl phosphate + NADH + H+ (R01061, EC 1.2.1.12). Catalysed by glyceraldehyde 3-phosphate dehydrogenase (phosphorylating): gap (H9L16_02120).
4) D-Glyceraldehyde 3-phosphate <=> Glycerone phosphate (R01015, EC 5.3.1.1). Catalysed by triosephosphate isomerase (TIM): H9L16_15120.
5) D-Glyceraldehyde 3-phosphate + Glycerone phosphate => D-Fructose 1,6-bisphosphate. D-Fructose 1,6-bisphosphate <=> Glycerone phosphate + D-Glyceraldehyde 3-phosphate (R01068, EC 4.1.2.13). Catalysed by fructose-bisphosphate aldolase, class I: H9L16_02090.
6) D-Fructose 1,6-bisphosphate => D-Fructose 6-phosphate. D-Fructose 1,6-bisphosphate + H2O <=> D-Fructose 6-phosphate + Orthophosphate (R00762, EC 3.1.3.11). Catalysed by fructose-1,6-bisphosphatase I: H9L16_05320.
7) D-Fructose 6-phosphate + D-Glyceraldehyde 3-phosphate <=> D-Erythrose 4-phosphate + D-Xylulose 5-phosphate (R01067, EC 2.2.1.1). Catalysed by transketolase: tkt (H9L16_02150).
8) D-Erythrose 4-phosphate + Glycerone phosphate => Sedoheptulose 1,7-bisphosphate. Sedoheptulose 1,7-bisphosphate <=> Glycerone phosphate + D-Erythrose 4-phosphate (R01829, EC 4.1.2.13). Catalysed by fructose-bisphosphate aldolase, class I: H9L16_02090.
9) From the product of step 7: D-Erythrose 4-phosphate + D-Fructose 6-phosphate => Sedoheptulose 7-phosphate + D-Glyceraldehyde 3-phosphate. Sedoheptulose 7-phosphate + D-Glyceraldehyde 3-phosphate <=> D-Erythrose 4-phosphate + D-Fructose 6-phosphate (R08575, EC 2.2.1.2). Catalysed by transaldolase: tal (H9L16_06015).
10) From the product of step 8: Sedoheptulose 1,7-bisphosphate => Sedoheptulose 7-phosphate. Reaction R01845. No gene is listed for this step.
11) Sedoheptulose 7-phosphate + D-Glyceraldehyde 3-phosphate <=> D-Ribose 5-phosphate + D-Xylulose 5-phosphate (R01641, EC 2.2.1.1). Catalysed by transketolase: tkt.
12) D-Ribose 5-phosphate <=> D-Ribulose 5-phosphate (R01056, EC 5.3.1.6). Catalysed by ribose 5-phosphate isomerase A: rpiA (H9L16_02380).
13) From the product of step 11: D-Xylulose 5-phosphate => D-Ribulose 5-phosphate. D-Ribulose 5-phosphate <=> D-Xylulose 5-phosphate (R01529, EC 5.1.3.1). Catalysed by ribulose-phosphate 3-epimerase: H9L16_07365.
14) D-Ribulose 5-phosphate => D-Ribulose 1,5-bisphosphate. Reaction R01523. No gene is listed for this step.

## Further reactions
(S)-Malate <=> Pyruvate + CO2. (S)-Malate + NADP+ <=> Pyruvate + CO2 + NADPH + H+ (R00216, EC 1.1.1.40). Catalysed by malate dehydrogenase (oxaloacetate-decarboxylating)(NADP+): H9L16_03525.

## Modules complete in this genome
CAM (Crassulacean acid metabolism), dark (M00168)
